Styrene degradation - Pseudoduganella chitinolytica
KEGG pathway tct00643
Organism: Pseudoduganella chitinolytica (Prokaryotes > Bacteria > Betaproteobacteria > Pseudoduganella)
The steps and any description are KEGG's general ones. This genome's genes are matched to them by orthology.
Class: Metabolism > Xenobiotics biodegradation and metabolism

Reactions:
- Homogentisate => 4-Maleylacetoacetate. Homogentisate + Oxygen <=> 4-Maleylacetoacetate (R02519, EC 1.13.11.5). Catalysed by homogentisate 1,2-dioxygenase: hmgA (PX653_06150).
- 4-Maleylacetoacetate <=> 4-Fumarylacetoacetate (R03181, EC 5.2.1.2). Catalysed by maleylacetoacetate isomerase: maiA (PX653_01985).
- 4-Fumarylacetoacetate => Fumarate + Acetoacetate. Acetoacetate + Fumarate <=> 4-Fumarylacetoacetate + H2O (R01364, EC 3.7.1.2). Catalysed by fumarylacetoacetate (FAA) hydrolase: PX653_01980, PX653_27970.
- Acrylamide => Acrylic acid. Acrylic acid + Ammonia <=> Acrylamide + H2O (R05551, EC 3.5.1.4). Catalysed by amidase: PX653_03175.
- 2-Phenylacetamide => Phenylacetic acid. 2-Phenylacetamide + H2O <=> Phenylacetic acid + Ammonia (R02540, EC 3.5.1.4). Catalysed by amidase: PX653_03175.
